A KEGG organism pathway
Organism: Anthonomus grandis grandis (boll weevil) (Eukaryotes > Animals > Insects > Coleoptera)
Genes are placed on KEGG's reference pathway by orthology. The organism may not use every step.
Only part of this genome's gene assignments is listed here.

## Reaction sequence 1
1) Dolichyl phosphate => N-Acetyl-D-glucosaminyldiphosphodolichol. UDP-N-acetyl-alpha-D-glucosamine + Dolichyl phosphate <=> UMP + N-Acetyl-D-glucosaminyldiphosphodolichol (R05969, EC 2.7.8.15). Catalysed by UDP-N-acetylglucosamine--dolichyl-phosphate N-acetylglucosaminephosphotransferase: Alg7 (126741627).
2) N-Acetyl-D-glucosaminyldiphosphodolichol => N,N'-Chitobiosyldiphosphodolichol. UDP-N-acetyl-D-glucosamine + N-Acetyl-D-glucosaminyldiphosphodolichol <=> UDP + N,N'-Chitobiosyldiphosphodolichol (R05970, EC 2.4.1.141). Catalysed by beta-1,4-N-acetylglucosaminyltransferase: Alg13 (126736455); beta-1,4-N-acetylglucosaminyltransferase: Alg14 (126743187).
3) N,N'-Chitobiosyldiphosphodolichol => (GlcNAc)2 (Man)1 (PP-Dol)1. GDP-D-mannose + N,N'-Chitobiosyldiphosphodolichol <=> GDP + G00003 (R05972, EC 2.4.1.142). Catalysed by beta-1,4-mannosyltransferase: Alg1 (126747682).
4) (GlcNAc)2 (Man)1 (PP-Dol)1 => (GlcNAc)2 (Man)2 (PP-Dol)1. GDP-D-mannose + G00003 <=> GDP + G00004 (R05973, EC 2.4.1.132). Catalysed by alpha-1,3/alpha-1,6-mannosyltransferase: 126743631, 126747297.
5) (GlcNAc)2 (Man)2 (PP-Dol)1 => (GlcNAc)2 (Man)3 (PP-Dol)1. GDP-D-mannose + G00004 <=> GDP + G00005 (R06238, EC 2.4.1.257). Catalysed by alpha-1,3/alpha-1,6-mannosyltransferase: 126743631, 126747297.
6) (GlcNAc)2 (Man)3 (PP-Dol)1 => (GlcNAc)2 (Man)4 (PP-Dol)1. G00005 + GDP-D-mannose <=> G10526 + GDP (R06127, EC 2.4.1.131). Catalysed by alpha-1,2-mannosyltransferase: 126743089.
7) (GlcNAc)2 (Man)4 (PP-Dol)1 => (GlcNAc)2 (Man)5 (PP-Dol)1. G10526 + GDP-D-mannose <=> G00006 + GDP (R06128, EC 2.4.1.131). Catalysed by alpha-1,2-mannosyltransferase: 126743089.
8) (GlcNAc)2 (Man)5 (PP-Dol)1 => (GlcNAc)2 (Man)6 (PP-Dol)1. Dolichyl phosphate D-mannose + G00006 <=> Dolichyl phosphate + G10595 (R06258, EC 2.4.1.258). Catalysed by alpha-1,3-mannosyltransferase: Alg3 (126745204).
9) (GlcNAc)2 (Man)6 (PP-Dol)1 => (GlcNAc)2 (Man)7 (PP-Dol)1. Dolichyl phosphate D-mannose + G10595 <=> Dolichyl phosphate + G10596 (R06259, EC 2.4.1.259). Catalysed by alpha-1,2-mannosyltransferase: 126743809.
10) (GlcNAc)2 (Man)7 (PP-Dol)1 => (GlcNAc)2 (Man)8 (PP-Dol)1. Dolichyl phosphate D-mannose + G10596 <=> Dolichyl phosphate + G10597 (R06260, EC 2.4.1.260). Catalysed by alpha-1,6-mannosyltransferase: 126736639.
11) (GlcNAc)2 (Man)8 (PP-Dol)1 => (GlcNAc)2 (Man)9 (PP-Dol)1. Dolichyl phosphate D-mannose + G10597 <=> Dolichyl phosphate + G00007 (R06261, EC 2.4.1.261). Catalysed by alpha-1,2-mannosyltransferase: 126743809.
12) From the substrate of step 1: Dolichyl phosphate => Dolichyl beta-D-glucosyl phosphate. UDP-glucose + Dolichyl phosphate <=> UDP + Dolichyl beta-D-glucosyl phosphate (R01005, EC 2.4.1.117). Catalysed by dolichyl-phosphate beta-glucosyltransferase: wol (126738448).
13) Dolichyl beta-D-glucosyl phosphate + (GlcNAc)2 (Man)9 (PP-Dol)1 => (Glc)1 (GlcNAc)2 (Man)9 (PP-Dol)1. Dolichyl D-glucosyl phosphate + G00007 <=> Dolichyl phosphate + G10598 (R06262, EC 2.4.1.267). Catalysed by alpha-1,3-glucosyltransferase: gny (126750320).
14) (Glc)1 (GlcNAc)2 (Man)9 (PP-Dol)1 => (Glc)2 (GlcNAc)2 (Man)9 (PP-Dol)1. Dolichyl D-glucosyl phosphate + G10598 <=> Dolichyl phosphate + G10599 (R06263, EC 2.4.1.265). Catalysed by alpha-1,3-glucosyltransferase: xit (126745996).
15) (Glc)2 (GlcNAc)2 (Man)9 (PP-Dol)1 => (Glc)3 (GlcNAc)2 (Man)9 (PP-Dol)1. Dolichyl D-glucosyl phosphate + G10599 <=> Dolichyl phosphate + G00008 (R06264, EC 2.4.1.256). Catalysed by alpha-1,2-glucosyltransferase: 126748845.

## Reaction sequence 2
1) (Glc)3 (GlcNAc)2 (Man)9 (Asn)1 => (Glc)2 (GlcNAc)2 (Man)9 (Asn)1. H2O + G00009 <=> beta-D-Glucose + G00171 (R05979, EC 3.2.1.106). Catalysed by mannosyl-oligosaccharide glucosidase: 126747793.
2) (Glc)2 (GlcNAc)2 (Man)9 (Asn)1 => (Glc)1 (GlcNAc)2 (Man)9 (Asn)1. H2O + G00171 <=> D-Glucose + G00010 (R05980, EC 3.2.1.207). Catalysed by mannosyl-oligosaccharide alpha-1,3-glucosidase: 126743401, 126750101, GCS2alpha (126750246).
3) (Glc)1 (GlcNAc)2 (Man)9 (Asn)1 => (GlcNAc)2 (Man)9 (Asn)1. H2O + G00010 <=> D-Glucose + G00011 (R05981, EC 3.2.1.207). Catalysed by mannosyl-oligosaccharide alpha-1,3-glucosidase: 126743401, 126750101, GCS2alpha.
4) (GlcNAc)2 (Man)9 (Asn)1 => (GlcNAc)2 (Man)8 (Asn)1. H2O + G00011 <=> D-Mannose + G10694 (R06722, EC 3.2.1.209). Catalysed by endoplasmic reticulum Man9GlcNAc2 1,2-alpha-mannosidase: alpha-Man-Ib (126739403).
5) (GlcNAc)2 (Man)8 (Asn)1 => (GlcNAc)2 (Man)5 (Asn)1. G10694 + 3 H2O <=> G00012 + 3 D-Mannose (R12479, EC 3.2.1.113). Catalysed by mannosyl-oligosaccharide alpha-1,2-mannosidase: alpha-Man-Ia (126748257).

## Further reactions
(GlcNAc)3 (Man)5 (Asn)1 => (GlcNAc)3 (Man)3 (Asn)1. G00013 + 2 H2O <=> G00014 + 2 alpha-D-Mannose (R05984, EC 3.2.1.114). Catalysed by alpha-mannosidase II: 126742788.
(GlcNAc)3 (Man)3 (Asn)1 => (GlcNAc)4 (Man)3 (Asn)1. UDP-N-acetyl-D-glucosamine + G00014 <=> UDP + G00015 (R05985, EC 2.4.1.143). Catalysed by alpha-1,6-mannosyl-glycoprotein beta-1,2-N-acetylglucosaminyltransferase: 126748392.
(GlcNAc)4 (Man)3 (Asn)1 => (GlcNAc)5 (Man)3 (Asn)1. UDP-N-acetyl-D-glucosamine + G00015 <=> UDP + G00019 (R05986, EC 2.4.1.144). Catalysed by beta-1,4-mannosyl-glycoprotein beta-1,4-N-acetylglucosaminyltransferase: 126741629.
(GlcNAc)4 (Man)3 (Asn)1 => Core fucose. GDP-L-fucose + G00015 <=> GDP + Core fucose (R05988, EC 2.4.1.68). Catalysed by glycoprotein 6-alpha-L-fucosyltransferase: FucT6 (126736989).
(Glc)3 (GlcNAc)2 (Man)9 (PP-Dol)1 + Protein asparagine => Dolichyl diphosphate + (Glc)3 (GlcNAc)2 (Man)9 (Asn)1. Protein asparagine + G00008 <=> Dolichyl diphosphate + G00009 (R05976, EC 2.4.99.18). Catalysed by dolichyl-diphosphooligosaccharide---protein glycosyltransferase subunit 4: 126743086; dolichyl-diphosphooligosaccharide---protein glycosyltransferase: Stt3B (126738265), Stt3A (126744839); dolichyl-diphosphooligosaccharide---protein glycosyltransferase subunit 1 (ribophorin I): 126735385; dolichyl-diphosphooligosaccharide---protein glycosyltransferase subunit 2 (ribophorin II): OstDelta (126745658); dolichyl-diphosphooligosaccharide---protein glycosyltransferase subunit DAD1/OST2: Dad1 (126736664); dolichyl-diphosphooligosaccharide---protein glycosyltransferase subunit DDOST/WBP1: Ost48 (126746239); dolichyl-diphosphooligosaccharide---protein glycosyltransferase subunit MAGT1/TUSC3: Ostgamma (126738670); oligosaccharyltransferase complex subunit OSTC: 126743578; transmembrane protein 258: kud (126743360); dolichyl-diphosphooligosaccharide--protein glycosyltransferase subunit KCP2: 126748699.
Dolichol => Dolichyl phosphate. CTP + Dolichol <=> CDP + Dolichyl phosphate (R01018, EC 2.7.1.108). Catalysed by dolichol kinase: 126734102.
GDP-mannose + Dolichyl phosphate => Dolichyl phosphate D-mannose. GDP-mannose + Dolichyl phosphate <=> GDP + Dolichyl phosphate D-mannose (R01009, EC 2.4.1.83). Catalysed by dolichol-phosphate mannosyltransferase: Dpm1 (126742720); dolichol-phosphate mannosyltransferase subunit 3: Dpm3 (126742942).
(GlcNAc)2 (Man)5 (Asn)1 => (GlcNAc)3 (Man)5 (Asn)1. UDP-N-acetyl-D-glucosamine + G00012 <=> UDP + G00013 (R05983, EC 2.4.1.101). Catalysed by alpha-1,3-mannosyl-glycoprotein beta-1,2-N-acetylglucosaminyltransferase: 126739511.
Dolichyl diphosphate => Dolichyl phosphate. Dolichyl diphosphate + H2O <=> Dolichyl phosphate + Orthophosphate (R01004, EC 3.6.1.43). Catalysed by dolichyldiphosphatase: 126745982.
Polyprenol => Dolichol. Dolichol + NADP+ <=> Polyprenol + NADPH + H+ (R12299, EC 1.3.1.94). Catalysed by 3-oxo-5-alpha-steroid 4-dehydrogenase 3 / polyprenol reductase: 126737674.
ditrans,polycis-Polyprenal => Dolichal. Dolichal + NADP+ <=> ditrans,polycis-Polyprenal + NADPH + H+ (R13444, EC 1.3.1.94). Catalysed by 3-oxo-5-alpha-steroid 4-dehydrogenase 3 / polyprenol reductase: 126737674.

## Interactions and regulation (reference wiring, genes placed by orthology)
alpha-Man-Ib is linked to alpha-Man-Ia (relation type not given).
alpha-Man-Ia is linked to 126739511 [MGAT1] (relation type not given).

The pathway described above: N-Glycan biosynthesis - Anthonomus grandis grandis (boll weevil)
KEGG pathway agrg00510
Class: Metabolism > Glycan biosynthesis and metabolism

N-glycans or asparagine-linked glycans are major constituents of glycoproteins in eukaryotes. N-glycans are covalently attached to asparagine with the consensus sequence of Asn-X-Ser/Thr by an N-glycosidic bond, GlcNAc b1- Asn. Biosynthesis of N-glycans begins on the cytoplasmic face of the ER membrane with the transferase reaction of UDP-GlcNAc and the lipid-like precursor P-Dol (dolichol phosphate) to generate GlcNAc a1- PP-Dol. After sequential addition of monosaccharides by ALG glycosyltransferases, the N-glycan precursor is attached by the OST (oligosaccharyltransferase) complex to the polypeptide chain that is being synthesized and translocated through the ER membrane. The protein-bound N-glycan precursor is subsequently trimmed, extended, and modified in the ER and Golgi by a complex series of reactions catalyzed by membrane-bound glycosidases and glycosyltransferases. N-glycans thus synthesized are classified into three types: high-mannose type, complex type, and hybrid type. Defects in N-glycan biosynthesis lead to a variety of human diseases known as congenital disorders of glycosylation.

## Modules complete in this genome
N-glycan precursor biosynthesis (M00055)
N-glycosylation by oligosaccharyltransferase (M00072)
N-glycan precursor trimming (M00073)
